Organism: Bacteroides ovatus. Proteins placed by automatic annotation (unreviewed entries).

Member: thymidylate synthase (EC 2.1.1.45). Genes: thyA (F3D66_08485, A0A3E5HUF8)
  dUMP + (6R)-5,10-methylene-5,6,7,8-tetrahydrofolate = 7,8-dihydrofolate + dTMP [RHEA:12104]

Pathway: dTTP biosynthesis (pyrimidine metabolism) in Bacteroides ovatus.
